Protoporphyrin-IX biosynthesis in Mohoua ochrocephala

Class: Porphyrin-containing compound metabolism. Proteins placed by automatic annotation (unreviewed entries).

Sub-pathway: coproporphyrinogen-III from 5-aminolevulinate
Step 1 of 4: porphobilinogen synthase (EC 4.2.1.24). Genes: Alad (MOHOCH_R13229, A0A7K7XWH9)
  2 5-aminolevulinate = porphobilinogen + 2 H2O + H(+) [RHEA:24064]
Step 2 of 4: hydroxymethylbilane synthase (EC 2.5.1.61). Genes: Hmbs (MOHOCH_R05790, A0A7K7XF68)
  4 porphobilinogen + H2O = hydroxymethylbilane + 4 NH4(+) [RHEA:13185]
Step 3 of 4: uroporphyrinogen-III synthase (EC 4.2.1.75). Genes: Uros (MOHOCH_R00890, A0A7K7XVL2)
  hydroxymethylbilane = uroporphyrinogen III + H2O [RHEA:18965]
Step 4 of 4: uroporphyrinogen decarboxylase (EC 4.1.1.37). Genes: Urod (MOHOCH_R05980, A0A7K7X7E9)
  uroporphyrinogen III + 4 H(+) = coproporphyrinogen III + 4 CO2 [RHEA:19865]
  uroporphyrinogen I + 4 H(+) = coproporphyrinogen I + 4 CO2 [RHEA:31239]

Sub-pathway: protoporphyrinogen-IX from coproporphyrinogen-III (O2 route)
Step 1 of 1: coproporphyrinogen oxidase (EC 1.3.3.3). Genes: Cpox (MOHOCH_R02630, A0A7K7XFW8)
  coproporphyrinogen III + O2 + 2 H(+) = protoporphyrinogen IX + 2 CO2 + 2 H2O [RHEA:18257]
